Carbohydrate-active enzymes of one genome, by CAZy family (locus or protein name [GenBank protein]).
Glycoside Hydrolases (GH) in 6 proteins; GlycosylTransferases (GT) in 37 proteins; Carbohydrate Esterases (CE) in 2 proteins; Carbohydrate-Binding Modules (CBM) in 2 proteins

GH3
  ACJ9UN_07390 [XLO39649.1]
GH25
  ACJ9UN_04030 [XLO39463.1]
GH73+CBM50+CBM50
  ACJ9UN_08780 [XLO38494.1]
GH97
  ACJ9UN_00115 [XLO38726.1]
GH171
  ACJ9UN_08090 [XLO38362.1]
GHnc
  ACJ9UN_03000 [XLO39260.1]
GT2
  ACJ9UN_03425 [XLO39343.1]
  ACJ9UN_00930 [XLO38876.1]
  ACJ9UN_00970 [XLO38884.1]
  ACJ9UN_04320 [XLO39514.1]
  ACJ9UN_06185 [XLO38008.1]
  ACJ9UN_04795 [XLO39606.1]
  ACJ9UN_03755 [XLO39408.1]
  ACJ9UN_07295 [XLO38220.1]
  ACJ9UN_00690 [XLO38832.1]
  ACJ9UN_01650 [XLO39015.1]
  ACJ9UN_07330 [XLO38227.1]
  ACJ9UN_07320 [XLO38225.1]
  ACJ9UN_05950 [XLO37963.1]
  ACJ9UN_01445 [XLO38975.1]
GT4
  ACJ9UN_00700 [XLO38834.1]
  ACJ9UN_07395 (BshA) [XLO38239.1]
  ACJ9UN_00475 [XLO38791.1]
  ACJ9UN_03740 [XLO39405.1]
  ACJ9UN_05005 [XLO37788.1]
  ACJ9UN_04305 [XLO39511.1]
  ACJ9UN_04325 [XLO39515.1]
  ACJ9UN_03725 [XLO39402.1]
  ACJ9UN_03735 [XLO39404.1]
  ACJ9UN_05920 (fragment) [XLO37957.1]
GT5
  ACJ9UN_08380 (fragment) [XLO38417.1]
GT19
  ACJ9UN_03645 (LpxB) [XLO39386.1]
GT28
  ACJ9UN_05245 (MurG) [XLO37833.1]
GT30
  ACJ9UN_06875 [XLO38140.1]
GT32
  ACJ9UN_07310 [XLO38223.1]
GT51
  ACJ9UN_06000 [XLO37972.1]
  ACJ9UN_00160 (MtgA) [XLO38733.1]
GT119
  ACJ9UN_06850 (RodA) [XLO38135.1]
  ACJ9UN_05250 [XLO37834.1]
GT122
  ACJ9UN_03745 [XLO39406.1]
  ACJ9UN_06155 [XLO38002.1]
  ACJ9UN_03720 [XLO39401.1]
GTnc
  ACJ9UN_09010 [XLO38537.1]
CE11
  ACJ9UN_03070 [XLO39274.1]
CE14
  ACJ9UN_04750 (Bshb1) [XLO39597.1]
CBM50+CBM50+CBM50
  ACJ9UN_06620 [XLO38089.1]

Name of this entry: Riemerella anatipestifer RAf950.